EMBL GEMs Sphingomonas pituitosa NBRC 102491: Transport
Organism: Sphingomonas pituitosa NBRC 102491
69 reactions and 36 genes.
The model file names no subsystems; reactions are grouped by the subsystem or pathway that their identifiers have in BiGG, VMH, KEGG or MetaCyc, so a group may be only a fragment of its pathway.

- H+ [extracellular space] + 2-Phosphoglycolate [extracellular space] <=> 2-Phosphoglycolate [cytosol] + H+ [cytosol]. 2 Phosphoglycolate transport inout via proton symport, no gene assigned.
- Phosphoenolpyruvate [cytosol] + N-Acetyl-D-glucosamine [extracellular space] => N-Acetyl-D-glucosamine 6-phosphate [cytosol] + Pyruvate [cytosol]. N-Acetyl-D-glucosamine transport via PEP:Pyr PTS, encoded by WP_064312097.1 and WP_066717368.1 and WP_066721436.1.
- ATP [cytosol] + H2O [cytosol] + R Acetoin [extracellular space] => ADP [cytosol] + H+ [cytosol] + Phosphate [cytosol] + R Acetoin [cytosol]. Acetoin transport via ABC system, no gene assigned.
- Adenosine [extracellular space] + H+ [extracellular space] => Adenosine [cytosol] + H+ [cytosol]. Adenosine transport in via proton symport, encoded by WP_066724398.1.
- ATP [cytosol] + H2O [cytosol] + L-Arabinose [extracellular space] => ADP [cytosol] + L-Arabinose [cytosol] + H+ [cytosol] + Phosphate [cytosol]. L-arabinose transport via ABC system (EC 3.6.3.17), no gene assigned.
- L-Arabinose [extracellular space] + H+ [extracellular space] <=> L-Arabinose [cytosol] + H+ [cytosol]. L-arabinose transport via proton symport, encoded by WP_066718729.1 or WP_066722119.1.
- L-Aspartate [extracellular space] + H+ [extracellular space] <=> L-Aspartate [cytosol] + H+ [cytosol]. L aspartate reversible transport via proton symport, encoded by WP_066716392.1.
- ATP [cytosol] + Cadmium [cytosol] + H2O [cytosol] => ADP [cytosol] + H+ [cytosol] + Phosphate [cytosol] + Cadmium [extracellular space]. Cadmium transport out via ABC system (EC 3.6.3.46), encoded by WP_066721787.1.
- Cadmium [cytosol] + H+ [extracellular space] + Potassium [extracellular space] => H+ [cytosol] + Potassium [cytosol] + Cadmium [extracellular space]. Cadminum transport out via antiport, encoded by WP_066720164.1.
- Co2+ [cytosol] <=> Co2+ [extracellular space]. Cobalt (Co+2) transport via diffusion (extracellular to cytoplasm), encoded by WP_066727039.1.
- Cytosine [extracellular space] + H+ [extracellular space] => Cytosine [cytosol] + H+ [cytosol]. Cytosine transport in via proton symport, no gene assigned.
- Cys-Gly [extracellular space] + H+ [extracellular space] => Cys-Gly [cytosol] + H+ [cytosol]. Cys Gly transport in via symport, no gene assigned.
- Cytidine [extracellular space] + H+ [extracellular space] => Cytidine [cytosol] + H+ [cytosol]. Cytidine transport in via proton symport, encoded by WP_066724398.1.
- H+ [extracellular space] + Diacetyl [cytosol] => H+ [cytosol] + Diacetyl [extracellular space]. Diacetyl transport out via proton antiport, no gene assigned.
- H+ [extracellular space] + Dextrin [extracellular space] => H+ [cytosol] + Dextrin [cytosol]. Dextrin transport in via proton symport, no gene assigned.
- H+ [extracellular space] + D-Serine [extracellular space] <=> H+ [cytosol] + D-Serine [cytosol]. D-serine transport via proton symport, no gene assigned.
- ATP [cytosol] + H2O [cytosol] + 2 Citrate [extracellular space] + Fe3+ [extracellular space] => ADP [cytosol] + 2 Citrate [cytosol] + Fe3+ [cytosol] + H+ [cytosol] + Phosphate [cytosol]. Iron  III  dicitrate transport via ABC system, encoded by WP_066727361.1.
- Phosphoenolpyruvate [cytosol] + D-Fructose [extracellular space] => D-Fructose 1-phosphate [cytosol] + Pyruvate [cytosol]. D-fructose transport via PEP:Pyr PTS, encoded by WP_066725070.1.
- D-Fructose [periplasm] + H+ [periplasm] => D-Fructose [cytosol] + H+ [cytosol]. D-fructose transport in via proton symport (periplasm), encoded by WP_066723385.1.
- Fumarate [extracellular space] + H+ [extracellular space] <=> Fumarate [cytosol] + H+ [cytosol]. Fumarate reversible transport via symport, encoded by WP_066716392.1.
- 2 Phosphate [cytosol] + D-Glucose 1-phosphate [extracellular space] => D-Glucose 1-phosphate [cytosol] + 2 Phosphate [extracellular space]. Glucose 1 phosphate transport via phosphate antiport, no gene assigned.
- D-Galactonate [extracellular space] + H+ [extracellular space] <=> D-Galactonate [cytosol] + H+ [cytosol]. D-galactonate transport via proton symport, reversible, encoded by WP_066716960.1 or WP_066722113.1.
- D-Galactose [extracellular space] + H+ [extracellular space] => D-Galactose [cytosol] + H+ [cytosol]. D galactose transport in via proton symport, encoded by WP_066718729.1 or WP_066726061.1.
- D-Galacturonate [extracellular space] + H+ [extracellular space] <=> D-Galacturonate [cytosol] + H+ [cytosol]. D-galacturonate transport via proton symport, reversible, encoded by WP_066722398.1.
- D-Gluconate [extracellular space] + H+ [extracellular space] <=> D-Gluconate [cytosol] + H+ [cytosol]. D-gluconate transport via proton symport, reversible, encoded by WP_066726599.1.
- D-Glucuronate [extracellular space] + H+ [extracellular space] <=> D-Glucuronate [cytosol] + H+ [cytosol]. D-glucuronate transport via proton symport, reversible, encoded by WP_066722398.1.
- ATP [cytosol] + H2O [cytosol] + Beta-1,3/1,4-glucan (Barley, n=6, Glc beta1->3,4 Glc) [extracellular space] => ADP [cytosol] + H+ [cytosol] + Phosphate [cytosol] + Beta-1,3/1,4-glucan (Barley, n=6, Glc beta1->3,4 Glc) [cytosol]. Glucan transport via ATP transporter, no gene assigned.
- ATP [cytosol] + H2O [cytosol] + Beta-1,3/1,4-glucan (Barley, n=4, Glc beta1->3,4 Glc) [extracellular space] => ADP [cytosol] + H+ [cytosol] + Phosphate [cytosol] + Beta-1,3/1,4-glucan (Barley, n=4, Glc beta1->3,4 Glc) [cytosol]. Glucan transport via ATP transporter, no gene assigned.
- L-Glutamate [extracellular space] + H+ [extracellular space] <=> L-Glutamate [cytosol] + H+ [cytosol]. L glutamate transport via proton symport  reversible, encoded by WP_066716392.1 or WP_066726646.1.
- L-Glutamate [extracellular space] + Sodium [extracellular space] => L-Glutamate [cytosol] + Sodium [cytosol]. Na+/glutamate symport, encoded by WP_066716392.1.
- Glycine betaine [extracellular space] + H+ [extracellular space] <=> Glycine betaine [cytosol] + H+ [cytosol]. Glycine betaine transport via proton symport, reversible, no gene assigned.
- Carbonic acid [extracellular space] <=> Carbonic acid [cytosol]. H2CO3TP, no gene assigned.
- H+ [periplasm] + Hexadecanoate (n-C16:0) [periplasm] => H+ [cytosol] + Hexadecanoate (n-C16:0) [cytosol]. Hexadecanoate transport via proton symport, encoded by WP_066720870.1 or WP_066724571.1.
- Hg2+ [extracellular space] <=> Hg2+ [cytosol]. Mercury transport, no gene assigned.
- H+ [extracellular space] + 4-Hydroxyphenylacetate [extracellular space] <=> H+ [cytosol] + 4-Hydroxyphenylacetate [cytosol]. Ydroxyphenylacetate transport in via proton symporter, no gene assigned.
- H+ [extracellular space] + Myo-Inositol [extracellular space] <=> H+ [cytosol] + Myo-Inositol [cytosol]. Inositol transport in via proton symport, no gene assigned.
- ATP [cytosol] + H2O [cytosol] + Potassium [extracellular space] => ADP [cytosol] + H+ [cytosol] + Potassium [cytosol] + Phosphate [cytosol]. Potassium ABC transporter (EC 3.6.3.12), encoded by WP_066722690.1 and WP_066722695.1 and WP_066722696.1.
- ATP [cytosol] + H2O [cytosol] + Laminaribiose [extracellular space] => ADP [cytosol] + H+ [cytosol] + Phosphate [cytosol] + Laminaribiose [cytosol]. Laminoribiose transport via ABC-transporter, no gene assigned.
- H+ [extracellular space] + L-Malate [extracellular space] <=> H+ [cytosol] + L-Malate [cytosol]. L malate reversible transport via proton symport, encoded by WP_066716392.1.
- L-Malate [extracellular space] + Sodium [extracellular space] => L-Malate [periplasm] + Sodium [periplasm]. Na+/malate symporter, no gene assigned.
- ATP [cytosol] + H2O [cytosol] + Maltoheptaose [extracellular space] => ADP [cytosol] + H+ [cytosol] + Maltoheptaose [cytosol] + Phosphate [cytosol]. MALTHPabc, no gene assigned.
- H+ [extracellular space] + D-Mannose 1-phosphate [extracellular space] <=> H+ [cytosol] + D-Mannose 1-phosphate [cytosol]. MAN1P transport inout via proton symport, no gene assigned.
- ATP [cytosol] + H2O [cytosol] + Mannotetraose [extracellular space] => ADP [cytosol] + H+ [cytosol] + Phosphate [cytosol] + Mannotetraose [cytosol]. Mannotetraose transport via ABC transporter, no gene assigned.
- Magnesium [extracellular space] => Magnesium [cytosol]. Magnesium transport in/out via permease (no H+), encoded by WP_066726766.1 or WP_066727039.1.
- H+ [extracellular space] + Mn2+ [extracellular space] => H+ [cytosol] + Mn2+ [cytosol]. Manganese transport in via proton symport, encoded by WP_066725332.1.
- Sodium [cytosol] + 2 H+ [extracellular space] => 2 H+ [cytosol] + Sodium [extracellular space]. Sodium proton antiporter (H:NA is 2), encoded by WP_066726746.1.
- ATP [cytosol] + H2O [cytosol] + Nickel [extracellular space] => ADP [cytosol] + H+ [cytosol] + Nickel [cytosol] + Phosphate [cytosol]. Nickel transport via ABC system (EC 3.6.3.24), encoded by WP_066718876.1.
- H+ [extracellular space] + Nitrate [extracellular space] => H+ [cytosol] + Nitrate [cytosol]. Nitrate transport in via proton symport, encoded by WP_066723807.1.
- H+ [periplasm] + Undecaprenyl diphosphate galactose-rhamnose-mannose-abequose-acetyl [cytosol] => H+ [cytosol] + Undecaprenyl diphosphate galactose-rhamnose-mannose-abequose-acetyl [periplasm]. O-antigen unit (O5) translocase, no gene assigned.
- Undecaprenyl diphosphate galactose-rhamnose-mannose-abequose-acetyl [periplasm] => Undecaprenyl diphosphate galactose-rhamnose-mannose-abequose-acetyl [extracellular space]. O-antigen unit (O5) translocase, no gene assigned.
- H+ [periplasm] + Octadecanoate (n-C18:0) [periplasm] => H+ [cytosol] + Octadecanoate (n-C18:0) [cytosol]. Octadecanoate transport via proton symport, encoded by WP_084253422.1.
- H+ [periplasm] + Octadecenoate (n-C18:1) [periplasm] => H+ [cytosol] + Octadecenoate (n-C18:1) [cytosol]. Octadecenoate transport via proton symport, encoded by WP_084253422.1.
- H+ [extracellular space] + L Ornithine [extracellular space] => H+ [cytosol] + L Ornithine [cytosol]. Ornithine transport in via proton symport, no gene assigned.
- ATP [cytosol] + H2O [cytosol] + Phosphate [extracellular space] => ADP [cytosol] + H+ [cytosol] + 2 Phosphate [cytosol]. Phosphate transport via ABC system (EC 3.6.3.27), encoded by WP_066723295.1.
- Quinate [extracellular space] <=> Quinate [periplasm]. QUINtex, encoded by WP_066720702.1.
- H+ [extracellular space] + Shikimate [extracellular space] <=> H+ [cytosol] + Shikimate [cytosol]. SKMt2, encoded by WP_066716515.1.
- H+ [extracellular space] + Sulfate [extracellular space] => H+ [cytosol] + Sulfate [cytosol]. Sulfate transport in via proton symport, encoded by WP_066720535.1.
- Sulfur [extracellular space] <=> Sulfur [cytosol]. Sulfur diffusion, spontaneous (no gene).
- ATP [cytosol] + H2O [cytosol] + Taurine [extracellular space] => ADP [cytosol] + H+ [cytosol] + Phosphate [cytosol] + Taurine [cytosol]. Taurine transport via ABC system (EC 3.6.3.36), no gene assigned.
- H+ [extracellular space] + Thymidine [extracellular space] => H+ [cytosol] + Thymidine [cytosol]. Thymidine transport in via proton symport, encoded by WP_066724398.1.
- Phosphoenolpyruvate [cytosol] + Trehalose [extracellular space] => Pyruvate [cytosol] + Alpha,alpha'-Trehalose 6-phosphate [cytosol]. Trehalose transport via PEP:Pyr PTS (EC 2.7.1.69), no gene assigned.
- ATP [cytosol] + H2O [cytosol] + Xylotriose [extracellular space] => ADP [cytosol] + H+ [cytosol] + Phosphate [cytosol] + Xylotriose [cytosol]. Xylotriose ABC transport, no gene assigned.
- ATP [cytosol] + H2O [cytosol] + Xylan (4 backbone units, 1 glcur side chain) [extracellular space] => ADP [cytosol] + H+ [cytosol] + Phosphate [cytosol] + Xylan (4 backbone units, 1 glcur side chain) [cytosol]. Oligo-xylan ABC transport, no gene assigned.
- ATP [cytosol] + H2O [cytosol] + Xylobiose [extracellular space] => ADP [cytosol] + H+ [cytosol] + Phosphate [cytosol] + Xylobiose [cytosol]. Xylobiose ABC transport, no gene assigned.
- H+ [extracellular space] + D-Xylose [extracellular space] => H+ [cytosol] + D-Xylose [cytosol]. D-xylose transport in via proton symport, encoded by WP_066718729.1.
- Citrate [extracellular space] + H+ [extracellular space] + Zinc [extracellular space] => Citrate [cytosol] + H+ [cytosol] + Zinc [cytosol]. Citrate transport in via Zn complex, no gene assigned.
- Zinc [cytosol] + H+ [extracellular space] + Potassium [extracellular space] => H+ [cytosol] + Potassium [cytosol] + Zinc [extracellular space]. Zinc transport out via antiport, encoded by WP_066720164.1.
- ATP [cytosol] + H2O [cytosol] + Cu2+ [extracellular space] => ADP [cytosol] + Cu2+ [cytosol] + H+ [cytosol] + Phosphate [cytosol]. Copper transport via ABC system (EC 3.6.3.4), no gene assigned.
- ATP [cytosol] + Cu2+ [cytosol] + H2O [cytosol] => ADP [cytosol] + H+ [cytosol] + Phosphate [cytosol] + Cu2+ [extracellular space]. Copper export via ATPase (EC 3.6.3.4), encoded by WP_066721960.1 or WP_066726305.1.